A KEGG organism pathway
Organism: Myxococcus stipitatus (Prokaryotes > Bacteria > Myxococcota > Myxococcus)
The steps and any description are KEGG's general ones. This genome's genes are matched to them by orthology.
Only part of this genome's gene assignments is listed here.

Reactions:
* UDP-alpha-D-galactose <=> UDP-glucose. UDP-glucose <=> UDP-alpha-D-galactose (R00291, EC 5.1.3.2). Catalysed by UDP-glucose 4-epimerase: MYSTI_03897, MYSTI_04466.
* D-Tagatose 6-phosphate <=> D-Tagatose 1,6-bisphosphate. D-Tagatose 6-phosphate + ATP <=> D-Tagatose 1,6-bisphosphate + ADP (R03236, EC 2.7.1.11). Catalysed by 6-phosphofructokinase 2: MYSTI_02761; ATP-dependent phosphofructokinase / diphosphate-dependent phosphofructokinase: MYSTI_03908, MYSTI_07001.
* D-Tagatose 6-phosphate <=> D-Tagatose 1,6-bisphosphate. CTP + D-Tagatose 6-phosphate <=> CDP + D-Tagatose 1,6-bisphosphate (R03237, EC 2.7.1.11). Catalysed by 6-phosphofructokinase 2: MYSTI_02761.
* D-Tagatose 6-phosphate <=> D-Tagatose 1,6-bisphosphate. UTP + D-Tagatose 6-phosphate <=> UDP + D-Tagatose 1,6-bisphosphate (R03238, EC 2.7.1.11). Catalysed by 6-phosphofructokinase 2: MYSTI_02761.
* D-Tagatose 6-phosphate <=> D-Tagatose 1,6-bisphosphate. ITP + D-Tagatose 6-phosphate <=> IDP + D-Tagatose 1,6-bisphosphate (R03239, EC 2.7.1.11). Catalysed by 6-phosphofructokinase 2: MYSTI_02761.
* alpha-D-Glucose <=> alpha-D-Glucose 6-phosphate. ATP + alpha-D-Glucose <=> ADP + alpha-D-Glucose 6-phosphate (R01786, EC 2.7.1.2). Catalysed by glucokinase: MYSTI_01086, MYSTI_07118.
* D-Glucose 1-phosphate <=> UDP-glucose. UTP + D-Glucose 1-phosphate <=> Diphosphate + UDP-glucose (R00289, EC 2.7.7.9). Catalysed by UTP--glucose-1-phosphate uridylyltransferase: MYSTI_01442.
* D-Glucose 1-phosphate <=> alpha-D-Glucose 6-phosphate (R00959, EC 5.4.2.2). Catalysed by phosphoglucomutase: MYSTI_05377; phosphomannomutase / phosphoglucomutase: MYSTI_07120.

The pathway described above: Galactose metabolism - Myxococcus stipitatus
KEGG pathway msd00052
Class: Metabolism > Carbohydrate metabolism
